# Redox homeostasis > tocopherol biosynthesis > tocopherol cyclase (VTE1/TC)

Organism: Glycine max
Source: MapMan bin assignment (PLAZA 5.0)

Genes assigned to this bin (2):
- LOC100791679 (tocopherol cyclase, chloroplastic)
- LOC100809310 (tocopherol cyclase, chloroplastic)

Identifier: 10.6.5
Parent bin: Redox homeostasis > tocopherol biosynthesis
